One subsystem of EMBL GEMs Flavobacterium saccharophilum DSM 1811, a genome-scale metabolic model of Flavobacterium saccharophilum DSM 1811: 4 reactions and 3 genes.
The model file names no subsystems; reactions are grouped by the subsystem or pathway that their identifiers have in BiGG, VMH, KEGG or MetaCyc, so a group may be only a fragment of its pathway.

1. Dihydrodipicolinate reductase (NADH) reversible, EC 1.3.1.26
   2,3-Dihydrodipicolinate + H+ + NADH ⇌ NAD+ + 2,3,4,5-Tetrahydrodipicolinate  (cytosol)
   Genes: WP_072974555.1

2. L-2,3,4,5-tetrahydrodipicolinate N2-acetyltransferase, EC 2.3.1.89
   Acetyl-CoA + H2O + 2,3,4,5-Tetrahydrodipicolinate → CoA + N-Acetyl-L-2-amino-6-oxopimelate  (cytosol)
   Genes: WP_072974717.1

3. E N-acetyl-L,L-diaminopimelate aminotransferase, EC 2.6.1.-
   L-Glutamate + N-Acetyl-L-2-amino-6-oxopimelate ⇌ 2-Oxoglutarate + N6-Acetyl-LL-2,6-diaminoheptanedioate  (cytosol)
   Genes: WP_072971209.1

4. N-acetyl-L,L-diaminopimelate deacetylase, EC 3.5.1.47
   H2O + N6-Acetyl-LL-2,6-diaminoheptanedioate ⇌ LL-2,6-Diaminoheptanedioate + Acetate  (cytosol)

Subsystem: Lysine biosynthesis